Gluconeogenesis in Petropleomorpha daqingensis

Class: Carbohydrate biosynthesis. Proteins placed by automatic annotation (unreviewed entries).

Member: phosphoenolpyruvate carboxykinase (GTP) (EC 4.1.1.32). Genes: pckG (GGQ55_001451, A0A853CGG9), pckG (GGQ55_004570, A0A853CP58)
  oxaloacetate + GTP = phosphoenolpyruvate + GDP + CO2 [RHEA:10388]
Member: fructose-bisphosphatase (EC 3.1.3.11). Genes: GGQ55_002646 (A0A853CJB3)
  beta-D-fructose 1,6-bisphosphate + H2O = beta-D-fructose 6-phosphate + phosphate [RHEA:11064]
Member: pyruvate, water dikinase (EC 2.7.9.2). Genes: GGQ55_003221 (A0A853CLU5)
  pyruvate + ATP + H2O = phosphoenolpyruvate + AMP + phosphate + 2 H(+) [RHEA:11364]
Member: glucose-6-phosphate isomerase (EC 5.3.1.9). Genes: pgi (GGQ55_004687, A0A853CNN0)
  alpha-D-glucose 6-phosphate = beta-D-fructose 6-phosphate [RHEA:11816]
Member: triose-phosphate isomerase (EC 5.3.1.1). Genes: tpiA (GGQ55_005154, A0A853CN59)
  D-glyceraldehyde 3-phosphate = dihydroxyacetone phosphate [RHEA:18585]
